Pathway: Nitrogen metabolism - Treponema sp. OMZ 838
KEGG pathway trm00910
Organism: Treponema sp. OMZ 838 (Prokaryotes > Bacteria > Spirochaetota > Treponema)
Projected from a reference pathway through KEGG orthologs, so not all of it need apply to this organism.
Class: Metabolism > Energy metabolism

Reactions:
* Carbamoyl phosphate => Carbamate. ATP + Carbamate <=> ADP + Carbamoyl phosphate (R01395, EC 2.7.2.2). Catalysed by carbamate kinase: JO41_08500.
* L-Glutamate <=> Ammonia. L-Glutamate + NAD+ + H2O <=> 2-Oxoglutarate + Ammonia + NADH + H+ (R00243, EC 1.4.1.2). Catalysed by glutamate dehydrogenase: JO41_01245.
* L-Glutamate <=> Ammonia. L-Glutamate + NADP+ + H2O <=> 2-Oxoglutarate + Ammonia + NADPH + H+ (R00248, EC 1.4.1.13). Catalysed by glutamate synthase (NADPH) small chain: JO41_04085.
* L-Glutamine => L-Glutamate. 2 L-Glutamate + NADP+ <=> L-Glutamine + 2-Oxoglutarate + NADPH + H+ (R00114, EC 1.4.1.13). Catalysed by glutamate synthase (NADPH) small chain: JO41_04085.
* Hydroxylamine => Ammonia. Ammonia + NAD+ + H2O <=> Hydroxylamine + NADH + H+ (R00143, EC 1.7.99.1). Catalysed by hydroxylamine reductase: JO41_03525.
